Organism: Rosa chinensis
Source: RchinensisCyc enzyme list, placed on PMN pathways by enzyme name (computationally predicted pathway/genome database)

Reaction steps:
1. hν [cytosol] + 2 plastoquinone + 4 H+ [out] + 2 H2O [in] => 2 plastoquinol + 4 H+ [in] + dioxygen [in] (EC 1.10.3.9)
   enzyme: photosystem II, encoded by RcHm_v2.0_Chr7g0216691, RcHm_v2.0_Chr7g0217391, RcHm_v2.0_Chr3g0457591, RcHm_v2.0_CPg0501971, RcHm_v2.0_CPg0502061, RcHm_v2.0_CPg0502321, RcHm_v2.0_CPg0502341, RcHm_v2.0_CPg0502541, RcHm_v2.0_Chr7g0221101, RcHm_v2.0_Chr5g0037191, RcHm_v2.0_Chr2g0094341, RcHm_v2.0_Chr3g0487781, RcHm_v2.0_Chr6g0258011, RcHm_v2.0_Chr6g0260461, RcHm_v2.0_Chr6g0260471, RcHm_v2.0_Chr1g0354591, RcHm_v2.0_Chr3g0492661, RcHm_v2.0_Chr3g0492671, RcHm_v2.0_Chr6g0311601, RcHm_v2.0_Chr6g0312741, RcHm_v2.0_MTg0498861, RcHm_v2.0_Chr6g0277361, RcHm_v2.0_Chr7g0202431, RcHm_v2.0_Chr4g0432801, RcHm_v2.0_Chr4g0439481
2. a plastoquinol + 2 oxidized plastocyanin [in] + 2 H+ [out] => a plastoquinone + 4 H+ [in] + 2 reduced plastocyanin [in] (EC 7.1.1.6)
   enzyme: plastoquinol-plastocyanin reductase, encoded by RcHm_v2.0_Chr1g0382431, RcHm_v2.0_CPg0501931, RcHm_v2.0_CPg0502071, RcHm_v2.0_Chr1g0330511, RcHm_v2.0_Chr2g0161301
3. hν [cytosol] + a reduced plastocyanin [in] + an oxidized ferredoxin [iron-sulfur] cluster [out] => an oxidized plastocyanin [in] + a reduced ferredoxin [iron-sulfur] cluster [out] (EC 1.97.1.12)
   enzyme: photosystem I, encoded by RcHm_v2.0_Chr5g0046981, RcHm_v2.0_Chr1g0378301, RcHm_v2.0_Chr2g0120891, RcHm_v2.0_Chr5g0015361, RcHm_v2.0_Chr5g0017221, RcHm_v2.0_CPg0502251, RcHm_v2.0_Chr5g0019221, RcHm_v2.0_CPg0502261, RcHm_v2.0_CPg0502781, RcHm_v2.0_Chr5g0074661, RcHm_v2.0_Chr5g0036151, RcHm_v2.0_Chr5g0043041, RcHm_v2.0_Chr3g0491791, RcHm_v2.0_Chr1g0361201, RcHm_v2.0_MTg0498551, RcHm_v2.0_Chr1g0376181
4. NADP+ [out] + H+ [out] + 2 reduced ferredoxin [iron-sulfur] cluster [out] <=> 2 oxidized ferredoxin [iron-sulfur] cluster [out] + NADPH [out] (EC 1.18.1.2)
   no enzyme is linked to this step in the database

Genes (46): RcHm_v2.0_Chr7g0216691, RcHm_v2.0_Chr7g0217391, RcHm_v2.0_Chr3g0457591, RcHm_v2.0_CPg0501971, RcHm_v2.0_CPg0502061, RcHm_v2.0_CPg0502321, RcHm_v2.0_CPg0502341, RcHm_v2.0_CPg0502541, RcHm_v2.0_Chr7g0221101, RcHm_v2.0_Chr5g0037191, RcHm_v2.0_Chr2g0094341, RcHm_v2.0_Chr3g0487781, RcHm_v2.0_Chr6g0258011, RcHm_v2.0_Chr6g0260461, RcHm_v2.0_Chr6g0260471, RcHm_v2.0_Chr1g0354591, RcHm_v2.0_Chr3g0492661, RcHm_v2.0_Chr3g0492671, RcHm_v2.0_Chr6g0311601, RcHm_v2.0_Chr6g0312741, RcHm_v2.0_MTg0498861, RcHm_v2.0_Chr6g0277361, RcHm_v2.0_Chr7g0202431, RcHm_v2.0_Chr4g0432801, RcHm_v2.0_Chr4g0439481, RcHm_v2.0_Chr1g0382431, RcHm_v2.0_CPg0501931, RcHm_v2.0_CPg0502071, RcHm_v2.0_Chr1g0330511, RcHm_v2.0_Chr2g0161301, RcHm_v2.0_Chr5g0046981, RcHm_v2.0_Chr1g0378301, RcHm_v2.0_Chr2g0120891, RcHm_v2.0_Chr5g0015361, RcHm_v2.0_Chr5g0017221, RcHm_v2.0_CPg0502251, RcHm_v2.0_Chr5g0019221, RcHm_v2.0_CPg0502261, RcHm_v2.0_CPg0502781, RcHm_v2.0_Chr5g0074661, RcHm_v2.0_Chr5g0036151, RcHm_v2.0_Chr5g0043041, RcHm_v2.0_Chr3g0491791, RcHm_v2.0_Chr1g0361201, RcHm_v2.0_MTg0498551, RcHm_v2.0_Chr1g0376181

The pathway described above is: photosynthesis light reactions

Identifier: PWY-101
Pathway class: Electron Transfer Chains; Photosynthesis
Part of: oxygenic photosynthesis
Expected taxonomic range: Cyanobacteriota; Dictyochophyceae; Glaucocystophyceae; Chlorarachniophyceae; Raphidophyceae; Eustigmatophyceae; Dinophyceae; Chromerida; Bacillariophyta; Cryptophyta; Haptophyceae; Xanthophyceae; Chlorophyta; Euglenozoa; Rhodophyta; Phaeophyceae; Chrysophyceae; Bacteria; Viridiplantae
Evidence in the reference record: experimental

Summary (from the reference record of this pathway):
Photosynthesis is composed of two processes, the light reactions and the dark reactions. The light reactions take place in the two photosystems - photosystem I and photosystem II, where light energy is harvested and is used to power the transfer of electrons from water, via a series of electron donors and acceptors, to the final acceptor NADP+, which is reduced to NADPH. The NADPH generated by the light reactions is used for sugar synthesis in the dark reactions. The light reactions also generate a proton motive force across the thylakoid membrane, and the proton gradient is used to synthesize ATP. There are two general chemical reactions involved in the light reactions: water oxidation in photosystem II, and NADP reduction in photosystem I. Both of the photosystems are large multiprotein complexes contained within the thylakoid membranes of all types of plants, algae and cyanobacteria, and both photosystems capture the light by means of large antennae systems, consisting of chlorophylls and carotenoids. Photosystem II (PSII) utilizes solar energy for splitting water molecules, and transfers the electrons obtained from the water molecule via an electron transfer chain that ends with a plastoquinone. The excitation of the photosystem II reaction center (RC) via light absorption by chlorophylls in the antenna drives the transfer of a very high potential electron from the cluster of four chlorophylls bound to the D1- and D2-proteins (known as P680) to a pheophytin acceptor, resulting in a P680* radical. The radical transfers the electron to a firmly bound a plastoquinone (PQ) called QA, which transfers it to a second, not firmly bound PQ, called QB. When QB is fully reduced and protonated to PLASTOQUINOL-1 (PQH2) form, it diffuses from the QB-binding site into the lipid matrix of the membrane (for more information see photosystem II). The path between the two photosystems is not direct. The QB plastoquinone first transfers the electrons to a third complex, the plastoquinol--plastocyanin reductase (better known as the cytochrome b6f complex monomer), where the electrons are transferred to the protein plastocyanin. Finally plastocyanin travels to photosystem I, and delivers the electrons to one of its components, P700, which is located on the inside of the thylakoids (the lumen). photosystem I (PS I) catalyzes the light driven electron transfer from plastocyanin to a ferredoxin, which is on the stromal side of the membrane. As in photosystem II, photosystem I performs both light capturing and electron transfer. The light capturing is performed by the large antenna system that consists of 90 antenna chlorophylls and 22 carotenoids. The electron transport chain consists of six chlorophylls, two phylloquinones and three [4Fe-4S] iron-sulfur clusters. The electron transfer chain of PS I starts with P700, a heterodimer of a chlorophyll a and a chlorophyll a' (the C13 epimer of chlorophyll a). As in photosystem II, a high energy electron is removed from P700 after excitation by light, and that electron is transferred through the system. The role of the electron delivered from photosystem II by plastocyanin is to re-reduce P700. From P700 the electron is transferred stepwise to A (a chlorophyll a molecule), A0 (another chlorophyll a molecule), A1 (a phylloquinone molecule) and then through three 4Fe4S clusters, named FX, FA and FB. From the terminal 4Fe4S cluster, FB, the electron is transferred to the 2Fe2S cluster of a ferredoxin, which leaves photosystem I and transfers the electron to the ferredoxin-NADP oxidoreductase (EC 1.18.1.2), where NADP+ is finally reduced to NADPH. Under conditions of iron limitation, a flavodoxin may replace the ferredoxin [PMID 15977059]. Cyanobacterial PS I can exist in both trimeric and monomeric forms. The trimeric form has been shown to be the prominent oligomeric state at low light intensity. The monomeric unit of PSI from Synechococcus elongatus consists of 12 protein subunits, to which 127 cofactors are non-covalently bound. Some components of photosystem I and photosystem II in plants are different from those in photosynthetic microbes.
